Organism: Sphingomonas rubra. Proteins placed by automatic annotation (unreviewed entries).

Sub-pathway: L-serine from 3-phospho-D-glycerate
Step 1 of 3: phosphoglycerate dehydrogenase (EC 1.1.1.95); 2-oxoglutarate reductase (EC 1.1.1.399). Genes: SAMN04488241_11188 (A0A1I5UDE8)
  (2R)-3-phosphoglycerate + NAD(+) = 3-phosphooxypyruvate + NADH + H(+) [RHEA:12641]
  (R)-2-hydroxyglutarate + NAD(+) = 2-oxoglutarate + NADH + H(+) [RHEA:49612]
Step 2 of 3: phosphoserine transaminase (EC 2.6.1.52). Genes: SAMN04488241_11189 (A0A1I5UDD3)
  O-phospho-L-serine + 2-oxoglutarate = 3-phosphooxypyruvate + L-glutamate [RHEA:14329]
  4-(phosphooxy)-L-threonine + 2-oxoglutarate = (R)-3-hydroxy-2-oxo-4-phosphooxybutanoate + L-glutamate [RHEA:16573]
Step 3 of 3: phosphoserine phosphatase (EC 3.1.3.3). Genes: SAMN04488241_102267 (A0A1I5QT32)
  O-phospho-D-serine + H2O = D-serine + phosphate [RHEA:24873]
  O-phospho-L-serine + H2O = L-serine + phosphate [RHEA:21208]

Pathway: L-serine biosynthesis (amino-acid biosynthesis) in Sphingomonas rubra.
